Organism: Marchantia polymorpha
Source: MapMan bin assignment (PLAZA 5.0)

Genes assigned to this bin (2):
- Mapoly0008s0118
- Mapoly0224s0008

MapMan bin: Protein modification > phosphorylation > protein aspartate phosphatase superfamily > FCP phosphatase families > subcluster D phosphatase
Identifier: 18.4.26.1.2
Parent bin: Protein modification > phosphorylation > protein aspartate phosphatase superfamily > FCP phosphatase families
